Haecon_GEMv04 (haecon-GEM): Tryptophan metabolism
Organism: Haemonchus contortus
15 reactions and 16 genes.

1. (S)-3-hydroxybutanoyl-CoA hydro-lyase, EC 4.2.1.17
   crotonyl-CoA + H2O => (S)-3-hydroxybutyryl-CoA  (mitochondria)
   Genes: V3C99_004001
   Evidence: PMID 1735445, 8012501, 8188243, 13295248

2. (S)-3-Hydroxybutanoyl-CoA:NAD+ oxidoreductase, EC 1.1.1.35, 1.1.1.211
   (S)-3-hydroxybutyryl-CoA + NAD+ => acetoacetyl-CoA + H+ + NADH  (mitochondria)
   Genes: V3C99_005832 and V3C99_009075 and V3C99_018939
   Evidence: PMID 10231530, 10329704, 1651711, 1735445, 6773478, 7150615, 8188243, 8687463, 9553139

3. acetyl-CoA:acetyl-CoA C-acetyltransferase, EC 2.3.1.9
   acetoacetyl-CoA + CoA <=> 2 acetyl-CoA  (mitochondria)
   Genes: V3C99_011432
   Evidence: PMID 10064897, 10806397, 1121274, 11330060, 15733928, 1679347, 16927236, 17236799, 1735445, 1979337, 3194209, 6131897, 6378901, 7911016, 8241273, 3709573

4. MAR04250
   2-amino-3-carboxymuconate semialdehyde => H+ + H2O + quinolinate  (cytosol)

5. MAR08091, EC 4.1.1.28
   3-hydroxy-L-kynurenine + H+ => 3-hydroxykynurenamine + CO2  (cytosol)
   Genes: V3C99_010875

6. 3-Hydroxykynurenamine:oxygen oxidoreductase(deaminating)(flavin-containing), EC 1.4.3.4
   3-hydroxykynurenamine + O2 => 4,8-dihydroxyquinoline + H+ + H2O2 + NH3  (cytosol)
   Genes: V3C99_013828

7. Indole-3-acetaldehyde:NAD+ oxidoreductase, EC 1.2.1.4, 1.2.1.5
   H2O + indole-3-acetaldehyde + NAD+ => 2 H+ + indoleacetate + NADH  (mitochondria)
   Genes: V3C99_001712 or V3C99_013685 or V3C99_013686

8. MAR08566, EC 1.14.14.1
   H+ + melatonin + NADPH + O2 => 6-hydroxymelatonin + H2O + NADP+  (cytosol)
   Genes: V3C99_012815 or V3C99_013232 or V3C99_013894 or V3C99_015041

9. MAR03119, EC 3.4.21.59
   H2O + melatonin <=> 6-hydroxymelatonin + 2 H+  (cytosol)
   Evidence: PMID 12044950

10. Alcohol Dehydrogenase, EC 1.1.1.1
   NADP+ + 5-hydroxytryptophol <=> H+ + NADPH + 5-hydroxyindoleacetaldehyde  (mitochondria)
   Genes: V3C99_016776
   Evidence: PMID 10336614

11. 5-Hydroxyindoleacetaldehyde:NAD+ Oxidoreductase, Mitochondrial, EC 1.5.1.12
   H2O + NAD+ + 5-hydroxyindoleacetaldehyde => 2 H+ + NADH + 5-hydroxyindoleacetate  (mitochondria)
   Genes: V3C99_013685 or V3C99_013686
   Evidence: PMID 11306106

12. MAR03120, EC 2.5.1.18
   4 H+ + 3 melatonin + 4 O2- => 3 formyl-N-acetyl-5-methoxykynurenamine + 2 H2O  (cytosol)
   Evidence: PMID 12044950

13. Glutathione Transferase, EC 2.5.1.18
   GSH + 3-hydroxykynurenine-O-beta-D-glucoside <=> H2O + glutathionyl-3-hydroxykynurenine glucoside  (mitochondria)
   Genes: V3C99_018865
   Evidence: PMID 10409626

14. MAR03168, EC 3.4.15.1
   H2O + melatonin <=> H+ + melatonin radical  (cytosol)
   Evidence: PMID 12044950

15. MAR03255
   melatonin radical => cyclic-3-hydroxymelatonin + H+  (cytosol)
   Evidence: PMID 12044950